EMBL GEMs Patulibacter minatonensis DSM 18081: Glycolysis / Gluconeogenesis
Organism: Patulibacter minatonensis DSM 18081
21 reactions and 24 genes.
The model file names no subsystems; reactions are grouped by the subsystem or pathway that their identifiers have in BiGG, VMH, KEGG or MetaCyc, so a group may be only a fragment of its pathway.

1. Alcohol dehydrogenase (ethanol, NADP), EC 1.1.1.1, 1.1.1.184, 1.1.1.2
   Ethanol + Nicotinamide adenine dinucleotide phosphate <-> Acetaldehyde + H+ + Nicotinamide adenine dinucleotide phosphate - reduced  (cytosol)
   Genes: WP_026910338.1 or WP_026912398.1

2. Enolase, EC 4.2.1.11
   D-Glycerate 2-phosphate <-> H2O + Phosphoenolpyruvate  (cytosol)
   Genes: WP_026911325.1

3. Pyruvate kinase, EC 2.7.1.40
   ADP + H+ + Phosphoenolpyruvate -> ATP + Pyruvate  (cytosol)
   Genes: WP_026910147.1 or WP_026912997.1

4. L-lactate dehydrogenase, EC 1.1.1.27
   L-Lactate + Nicotinamide adenine dinucleotide <-> H+ + Nicotinamide adenine dinucleotide - reduced + Pyruvate  (cytosol)
   Genes: WP_026909887.1

5. Glucose 6 phosphate isomerase, EC 5.3.1.9
   Beta D glucose 6 phosphate <-> D-Fructose 6-phosphate  (cytosol)
   Genes: WP_051471685.1

6. Phosphofructokinase, EC 2.7.1.11
   ATP + D-Fructose 6-phosphate -> ADP + D-Fructose 1,6-bisphosphate + H+  (cytosol)
   Genes: WP_026911405.1

7. Fructose-bisphosphate aldolase, EC 4.1.2.13
   D-Fructose 1,6-bisphosphate <-> Dihydroxyacetone phosphate + Glyceraldehyde 3-phosphate  (cytosol)
   Genes: WP_026911331.1

8. Triose-phosphate isomerase, EC 5.3.1.1
   Dihydroxyacetone phosphate <-> Glyceraldehyde 3-phosphate  (cytosol)
   Genes: WP_026911546.1 or WP_036725970.1

9. Glyceraldehyde-3-phosphate dehydrogenase, EC 1.2.1.59
   Glyceraldehyde 3-phosphate + Nicotinamide adenine dinucleotide + Phosphate <-> 3-Phospho-D-glyceroyl phosphate + H+ + Nicotinamide adenine dinucleotide - reduced  (cytosol)
   Genes: WP_026911544.1

10. Phosphoglycerate kinase, EC 2.7.2.3
   3-Phospho-D-glycerate + ATP <-> 3-Phospho-D-glyceroyl phosphate + ADP  (cytosol)
   Genes: WP_036725970.1

11. Fructose-bisphosphatase, EC 3.1.3.11
   D-Fructose 1,6-bisphosphate + H2O -> D-Fructose 6-phosphate + Phosphate  (cytosol)
   Genes: WP_026911416.1 or WP_051472164.1

12. Glucose-6-phosphate isomerase, EC 5.3.1.9
   D-Glucose 6-phosphate <-> D-Fructose 6-phosphate  (cytosol)
   Genes: WP_051471685.1

13. Glycine-cleavage complex, EC 1.8.1.4
   Nicotinamide adenine dinucleotide + Dihydrolipolprotein -> H+ + Nicotinamide adenine dinucleotide - reduced + Lipoylprotein  (cytosol)
   Genes: WP_026910670.1

14. Hexokinase (D-glucose:ATP), EC 2.7.1.2
   ATP + D-Glucose -> ADP + D-Glucose 6-phosphate + H+  (cytosol)
   Genes: WP_026911414.1 or WP_084269943.1

15. PEPCK re, EC 4.1.1.32
   GTP + Oxaloacetate -> CO2 + GDP + Phosphoenolpyruvate  (cytosol)
   Genes: WP_051471802.1

16. Phosphoglycerate mutase, EC 5.4.2.12
   D-Glycerate 2-phosphate <-> 3-Phospho-D-glycerate  (cytosol)
   Genes: WP_026909541.1 or WP_026910788.1 or WP_051471116.1

17. 1,4-alpha-glucan branching enzyme (glycogen -> bglycogen), EC 2.4.1.18
   Glycogen -> Branching glycogen  (cytosol)
   Genes: WP_026912228.1

18. Glycogen debranching enzyme (bglycogen -> glycogen), EC 2.4.1.18
   Branching glycogen -> Glycogen  (cytosol)
   Genes: WP_026912227.1

19. Glycogen phosphorylase
   Glycogen + Phosphate -> D-Glucose 1-phosphate  (cytosol)
   Genes: WP_026912228.1

20. Glucose-1-phosphate adenylyltransferase, EC 2.7.7.27
   ATP + D-Glucose 1-phosphate + H+ -> ADPglucose + Diphosphate  (cytosol)
   Genes: WP_051471496.1

21. Glycogen synthase (ADPGlc), EC 2.4.1.21
   ADPglucose -> ADP + Glycogen + H+  (cytosol)